One subsystem of Path2Models BMID000000141580, a genome-scale metabolic model of Debaryomyces hansenii (strain ATCC 36239 / CBS 767 / JCM 1990 / NBRC 0083 / IGC 2968): 3 reactions and 7 genes.
The model assigns no subsystems; reactions are grouped by the KEGG pathway of their KEGG reaction, so a group may be only a fragment of its pathway. Arrows are two-way because the pipeline did not curate directions.

1. L-tyrosine:2-oxoglutarate aminotransferase, EC 2.6.1.1, 2.6.1.5, 2.6.1.57, 2.6.1.9
   2-oxoglutarate + L-tyrosine zwitterion <=> 3-(4-hydroxyphenyl)pyruvate + L-glutamate  (intracellular)
   Genes: ARO8 [DEHA2A06886g] or AAT22 [DEHA2B03014g] or AAT1 [DEHA2C05236g] or AAT21 [DEHA2E03630g] or HIS5 [DEHA2F05742g]
   KEGG R00734

2. L-Tyrosine:oxygen oxidoreductase (deaminating), EC 1.4.3.2
   H(+) + H2O + dioxygen + L-tyrosine zwitterion <=> H(+) + NH4(+) + 3-(4-hydroxyphenyl)pyruvate + hydrogen peroxide  (intracellular)
   Genes: ARO8 [DEHA2A06886g] or AAT22 [DEHA2B03014g] or AAT1 [DEHA2C05236g] or AAT21 [DEHA2E03630g] or HIS5 [DEHA2F05742g]
   KEGG R00729

3. 4-(2-Aminoethyl)-1,2-benzenediol:oxygen oxidoreductase(deaminating)(flavin-containing), EC 1.4.3.21, 1.4.3.4, 1.4.3.6, 1.4.9.2
   H2O + dopamine + dioxygen <=> 3,4-dihydroxyphenylacetaldehyde + NH4(+) + hydrogen peroxide  (intracellular)
   Genes: AMO2 [DEHA2E02640g] or AMO1 [DEHA2G05698g]
   KEGG R04300

Subsystem: Isoquinoline alkaloid biosynthesis